Protein biosynthesis > ribosome biogenesis > large ribosomal subunit (LSU) > LSU proteome
Daucus carota, MapMan bin assignment (PLAZA 5.0)

Identifier: 17.1.2.1
Parent bin: Protein biosynthesis > ribosome biogenesis > large ribosomal subunit (LSU)
Child terms with annotated genes: Protein biosynthesis > ribosome biogenesis > large ribosomal subunit (LSU) > LSU proteome > component RPL3 (2); Protein biosynthesis > ribosome biogenesis > large ribosomal subunit (LSU) > LSU proteome > component RPL10a (2); Protein biosynthesis > ribosome biogenesis > large ribosomal subunit (LSU) > LSU proteome > component RPL11 (2); Protein biosynthesis > ribosome biogenesis > large ribosomal subunit (LSU) > LSU proteome > component RPL12 (4); Protein biosynthesis > ribosome biogenesis > large ribosomal subunit (LSU) > LSU proteome > component RPL13 (2); Protein biosynthesis > ribosome biogenesis > large ribosomal subunit (LSU) > LSU proteome > component RPL13a (2); Protein biosynthesis > ribosome biogenesis > large ribosomal subunit (LSU) > LSU proteome > component RPL14 (3); Protein biosynthesis > ribosome biogenesis > large ribosomal subunit (LSU) > LSU proteome > component RPL15 (2); Protein biosynthesis > ribosome biogenesis > large ribosomal subunit (LSU) > LSU proteome > component RPL17 (3); Protein biosynthesis > ribosome biogenesis > large ribosomal subunit (LSU) > LSU proteome > component RPL18 (3); Protein biosynthesis > ribosome biogenesis > large ribosomal subunit (LSU) > LSU proteome > component RPL18a (3); Protein biosynthesis > ribosome biogenesis > large ribosomal subunit (LSU) > LSU proteome > component RPL4 (2); Protein biosynthesis > ribosome biogenesis > large ribosomal subunit (LSU) > LSU proteome > component RPL19 (4); Protein biosynthesis > ribosome biogenesis > large ribosomal subunit (LSU) > LSU proteome > component RPL21 (2); Protein biosynthesis > ribosome biogenesis > large ribosomal subunit (LSU) > LSU proteome > component RPL22 (3); Protein biosynthesis > ribosome biogenesis > large ribosomal subunit (LSU) > LSU proteome > component RPL23 (2); Protein biosynthesis > ribosome biogenesis > large ribosomal subunit (LSU) > LSU proteome > component RPL23a (2); Protein biosynthesis > ribosome biogenesis > large ribosomal subunit (LSU) > LSU proteome > component RPL26 (1); Protein biosynthesis > ribosome biogenesis > large ribosomal subunit (LSU) > LSU proteome > component RPL27 (2); Protein biosynthesis > ribosome biogenesis > large ribosomal subunit (LSU) > LSU proteome > component RPL27a (5); Protein biosynthesis > ribosome biogenesis > large ribosomal subunit (LSU) > LSU proteome > component RPL28 (2); Protein biosynthesis > ribosome biogenesis > large ribosomal subunit (LSU) > LSU proteome > component RPL29 (2); Protein biosynthesis > ribosome biogenesis > large ribosomal subunit (LSU) > LSU proteome > component RPL30 (2); Protein biosynthesis > ribosome biogenesis > large ribosomal subunit (LSU) > LSU proteome > component RPL31 (2); Protein biosynthesis > ribosome biogenesis > large ribosomal subunit (LSU) > LSU proteome > component RPL32 (2); Protein biosynthesis > ribosome biogenesis > large ribosomal subunit (LSU) > LSU proteome > component RPL34 (4); Protein biosynthesis > ribosome biogenesis > large ribosomal subunit (LSU) > LSU proteome > component RPL35 (3); Protein biosynthesis > ribosome biogenesis > large ribosomal subunit (LSU) > LSU proteome > component RPL35a (2); Protein biosynthesis > ribosome biogenesis > large ribosomal subunit (LSU) > LSU proteome > component RPL36 (3); Protein biosynthesis > ribosome biogenesis > large ribosomal subunit (LSU) > LSU proteome > component RPL36a (4); Protein biosynthesis > ribosome biogenesis > large ribosomal subunit (LSU) > LSU proteome > component RPL37 (3); Protein biosynthesis > ribosome biogenesis > large ribosomal subunit (LSU) > LSU proteome > component RPL6 (3); Protein biosynthesis > ribosome biogenesis > large ribosomal subunit (LSU) > LSU proteome > component RPL37a (4); Protein biosynthesis > ribosome biogenesis > large ribosomal subunit (LSU) > LSU proteome > component RPL38 (2); Protein biosynthesis > ribosome biogenesis > large ribosomal subunit (LSU) > LSU proteome > component RPL39 (2); Protein biosynthesis > ribosome biogenesis > large ribosomal subunit (LSU) > LSU proteome > component RPP0 (1); Protein biosynthesis > ribosome biogenesis > large ribosomal subunit (LSU) > LSU proteome > component RPP1 (2); Protein biosynthesis > ribosome biogenesis > large ribosomal subunit (LSU) > LSU proteome > component RPP2 (5); Protein biosynthesis > ribosome biogenesis > large ribosomal subunit (LSU) > LSU proteome > component RPP3 (1); Protein biosynthesis > ribosome biogenesis > large ribosomal subunit (LSU) > LSU proteome > component RPL7 (4); Protein biosynthesis > ribosome biogenesis > large ribosomal subunit (LSU) > LSU proteome > component RPL7a (2); Protein biosynthesis > ribosome biogenesis > large ribosomal subunit (LSU) > LSU proteome > component RPL8 (3); Protein biosynthesis > ribosome biogenesis > large ribosomal subunit (LSU) > LSU proteome > component RPL9 (3)

Protein biosynthesis > ribosome biogenesis > large ribosomal subunit (LSU) > LSU proteome > component RPL3 (2):
- DCAR_014443
- DCAR_006669

Protein biosynthesis > ribosome biogenesis > large ribosomal subunit (LSU) > LSU proteome > component RPL10a (2):
- DCAR_012193
- DCAR_013384

Protein biosynthesis > ribosome biogenesis > large ribosomal subunit (LSU) > LSU proteome > component RPL11 (2):
- DCAR_009775
- DCAR_013278

Protein biosynthesis > ribosome biogenesis > large ribosomal subunit (LSU) > LSU proteome > component RPL12 (4):
- DCAR_022738
- DCAR_017706
- DCAR_022739
- DCAR_014982

Protein biosynthesis > ribosome biogenesis > large ribosomal subunit (LSU) > LSU proteome > component RPL13 (2):
DCAR_008999 DCAR_020398

Protein biosynthesis > ribosome biogenesis > large ribosomal subunit (LSU) > LSU proteome > component RPL13a (2):
DCAR_012643, DCAR_018573

Protein biosynthesis > ribosome biogenesis > large ribosomal subunit (LSU) > LSU proteome > component RPL14 (3):
- DCAR_024262
- DCAR_027327
- DCAR_030751

Protein biosynthesis > ribosome biogenesis > large ribosomal subunit (LSU) > LSU proteome > component RPL15 (2):
DCAR_014616, DCAR_018117

Protein biosynthesis > ribosome biogenesis > large ribosomal subunit (LSU) > LSU proteome > component RPL17 (3):
- DCAR_007007
- DCAR_007485
- DCAR_026223

Protein biosynthesis > ribosome biogenesis > large ribosomal subunit (LSU) > LSU proteome > component RPL18 (3):
- DCAR_002849
- DCAR_018325
- DCAR_012384

Protein biosynthesis > ribosome biogenesis > large ribosomal subunit (LSU) > LSU proteome > component RPL18a (3):
DCAR_005124, DCAR_003922, DCAR_027928

Protein biosynthesis > ribosome biogenesis > large ribosomal subunit (LSU) > LSU proteome > component RPL4 (2):
- DCAR_014960
- DCAR_017723

Protein biosynthesis > ribosome biogenesis > large ribosomal subunit (LSU) > LSU proteome > component RPL19 (4):
DCAR_012375, DCAR_002861, DCAR_018315, DCAR_005783

Protein biosynthesis > ribosome biogenesis > large ribosomal subunit (LSU) > LSU proteome > component RPL21 (2):
- DCAR_009692
- DCAR_013663

Protein biosynthesis > ribosome biogenesis > large ribosomal subunit (LSU) > LSU proteome > component RPL22 (3):
- DCAR_002837
- DCAR_002836
- DCAR_005791

Protein biosynthesis > ribosome biogenesis > large ribosomal subunit (LSU) > LSU proteome > component RPL23 (2):
DCAR_000564, DCAR_027344

Protein biosynthesis > ribosome biogenesis > large ribosomal subunit (LSU) > LSU proteome > component RPL23a (2):
DCAR_031568 DCAR_017890

Protein biosynthesis > ribosome biogenesis > large ribosomal subunit (LSU) > LSU proteome > component RPL26 (1):
DCAR_000378

Protein biosynthesis > ribosome biogenesis > large ribosomal subunit (LSU) > LSU proteome > component RPL27 (2):
DCAR_008693, DCAR_027148

Protein biosynthesis > ribosome biogenesis > large ribosomal subunit (LSU) > LSU proteome > component RPL27a (5):
DCAR_017671 DCAR_011517 DCAR_007057 DCAR_021583 DCAR_016458

Protein biosynthesis > ribosome biogenesis > large ribosomal subunit (LSU) > LSU proteome > component RPL28 (2):
DCAR_007607, DCAR_026372

Protein biosynthesis > ribosome biogenesis > large ribosomal subunit (LSU) > LSU proteome > component RPL29 (2):
DCAR_027014, DCAR_023339

Protein biosynthesis > ribosome biogenesis > large ribosomal subunit (LSU) > LSU proteome > component RPL30 (2):
DCAR_002038 DCAR_002034

Protein biosynthesis > ribosome biogenesis > large ribosomal subunit (LSU) > LSU proteome > component RPL31 (2):
DCAR_010684, DCAR_012007

Protein biosynthesis > ribosome biogenesis > large ribosomal subunit (LSU) > LSU proteome > component RPL32 (2):
- DCAR_027958
- DCAR_031452

Protein biosynthesis > ribosome biogenesis > large ribosomal subunit (LSU) > LSU proteome > component RPL34 (4):
DCAR_000896, DCAR_021523, DCAR_016548, DCAR_011132

Protein biosynthesis > ribosome biogenesis > large ribosomal subunit (LSU) > LSU proteome > component RPL35 (3):
DCAR_027691, DCAR_019159, DCAR_015235

Protein biosynthesis > ribosome biogenesis > large ribosomal subunit (LSU) > LSU proteome > component RPL35a (2):
- DCAR_024841
- DCAR_027560

Protein biosynthesis > ribosome biogenesis > large ribosomal subunit (LSU) > LSU proteome > component RPL36 (3):
DCAR_015971, DCAR_006928, DCAR_025189

Protein biosynthesis > ribosome biogenesis > large ribosomal subunit (LSU) > LSU proteome > component RPL36a (4):
- DCAR_002583
- DCAR_023459
- DCAR_026897
- DCAR_030373

Protein biosynthesis > ribosome biogenesis > large ribosomal subunit (LSU) > LSU proteome > component RPL37 (3):
- DCAR_003055
- DCAR_011251
- DCAR_015062

Protein biosynthesis > ribosome biogenesis > large ribosomal subunit (LSU) > LSU proteome > component RPL6 (3):
- DCAR_013561
- DCAR_019794
- DCAR_019834

Protein biosynthesis > ribosome biogenesis > large ribosomal subunit (LSU) > LSU proteome > component RPL37a (4):
- DCAR_008316
- DCAR_015796
- DCAR_005593
- DCAR_025038

Protein biosynthesis > ribosome biogenesis > large ribosomal subunit (LSU) > LSU proteome > component RPL38 (2):
DCAR_026527, DCAR_024440

Protein biosynthesis > ribosome biogenesis > large ribosomal subunit (LSU) > LSU proteome > component RPL39 (2):
DCAR_011035 DCAR_025443

Protein biosynthesis > ribosome biogenesis > large ribosomal subunit (LSU) > LSU proteome > component RPP0 (1):
DCAR_032141

Protein biosynthesis > ribosome biogenesis > large ribosomal subunit (LSU) > LSU proteome > component RPP1 (2):
DCAR_006887, DCAR_008570

Protein biosynthesis > ribosome biogenesis > large ribosomal subunit (LSU) > LSU proteome > component RPP2 (5):
- DCAR_006149
- DCAR_012179
- DCAR_012180
- DCAR_013374
- DCAR_031643

Protein biosynthesis > ribosome biogenesis > large ribosomal subunit (LSU) > LSU proteome > component RPP3 (1):
DCAR_003035

Protein biosynthesis > ribosome biogenesis > large ribosomal subunit (LSU) > LSU proteome > component RPL7 (4):
DCAR_018015, DCAR_020144, DCAR_020160, DCAR_025577

Protein biosynthesis > ribosome biogenesis > large ribosomal subunit (LSU) > LSU proteome > component RPL7a (2):
DCAR_000953 DCAR_021805

Protein biosynthesis > ribosome biogenesis > large ribosomal subunit (LSU) > LSU proteome > component RPL8 (3):
DCAR_022504 DCAR_010010 DCAR_010008

Protein biosynthesis > ribosome biogenesis > large ribosomal subunit (LSU) > LSU proteome > component RPL9 (3):
DCAR_010542, DCAR_020386, DCAR_014576
